1891097.9 (emmamglass/ProbioticsAndWomensHealth): Ubiquinone and other terpenoid-quinone biosynthesis
Organism: Macrococcoides goetzii
21 reactions and 22 genes.
The model file names no subsystems; reactions are grouped by the subsystem or pathway that their identifiers have in BiGG, VMH, KEGG or MetaCyc, so a group may be only a fragment of its pathway.
Gene identifiers with a prefix, such as thk:CCZ27_17820, appear to be sequence matches in KEGG and can belong to other species.

1. 4-Hydroxybenzoyl-CoA hydrolase, EC 3.1.2.23
   4-Hydroxybenzoyl-CoA + H2O → 4-Hydroxybenzoate + CoA + H+  (cytosol)
   Genes: thk:CCZ27_17820

2. R08774, EC 2.1.1.201
   2-Polyprenyl-6-methoxy-1,4-benzoquinone + S-Adenosyl-L-methionine ⇌ 2-Polyprenyl-3-methyl-6-methoxy-1,4-benzoquinone + S-Adenosyl-homocysteine + H+  (cytosol)
   Genes: cazo:G3A45_05000 or psub:Pelsub_P1928 or macr:BHM04_03490 or mara:D0851_03065 or nis:NIS_0425 or arg:QT11_C0001G0538

3. S-Adenosyl-L-Methione:Demethylmenaquinone Methyltransferase, EC 2.1.1.163
   2dmmq7 + S-Adenosyl-L-methionine ⇌ S-Adenosyl-homocysteine + H+ + mql7  (cytosol)
   Genes: cazo:G3A45_05000 or psub:Pelsub_P1928 or macr:BHM04_03490 or mara:D0851_03065 or nis:NIS_0425 or arg:QT11_C0001G0538

4. S-adenosyl-L-methione:demethylmenaquinol methyltransferase, EC 2.1.1.163
   Demethylmenaquinol + S-Adenosyl-L-methionine ⇌ S-Adenosyl-homocysteine + H+ + Menaquinol  (cytosol)
   Genes: cazo:G3A45_05000 or psub:Pelsub_P1928 or macr:BHM04_03490 or mara:D0851_03065 or nis:NIS_0425 or arg:QT11_C0001G0538

5. R05614, EC 2.1.1.64
   2-Octaprenyl-3-methyl-5-hydroxy-6-methoxy-1,4-benzoquinone + S-Adenosyl-L-methionine ⇌ Ubiquinone-8 + S-Adenosyl-homocysteine + 3 H+  (cytosol)
   Genes: rak:A1C_04890

6. S-Adenosyl-L-Methionine:3-(All-Trans-Octaprenyl)Benzene-1,2-Diol 2-O-Methyltransferase, EC 2.1.1.222
   2-Octaprenyl-6-hydroxyphenol + S-Adenosyl-L-methionine ⇌ 2-Octaprenyl-6-methoxyphenol + S-Adenosyl-homocysteine + H+  (cytosol)
   Genes: rak:A1C_04890

7. S-Adenosyl-L-Methionine:3-Polyprenylcatechol 1-O-Methyltransferase;, EC 2.1.1.-, 2.1.1.222
   3-Polyprenylcatechol + S-Adenosyl-L-methionine ⇌ 2-Polyprenyl-6-methoxyphenol + S-Adenosyl-homocysteine + H+  (cytosol)
   Genes: rak:A1C_04890

8. R08781, EC 2.1.1.114, 2.1.1.64
   2-Polyprenyl-3-methyl-5-hydroxy-6-methoxy-1,4-benzoquinone + S-Adenosyl-L-methionine ⇌ S-Adenosyl-homocysteine + Q  (cytosol)
   Genes: rak:A1C_04890

9. Nadh:Menaquinone Oxidoreductase, EC 1.6.5.2
   mql7 + NADH + H+ ⇌ Menaquinol + NAD  (cytosol)
   Genes: cpas:Clopa_4724 or bcz:BCE33L3128

10. rxn03397_c, EC 2.1.1.201
   2-Octaprenyl-6-methoxy-1,4-benzoquinone + S-Adenosyl-L-methionine → 2-Octaprenyl-3-methyl-6-methoxy-1,4-benzoquinone + S-Adenosyl-homocysteine + H+  (cytosol)
   Genes: cazo:G3A45_05000 or psub:Pelsub_P1928 or macr:BHM04_03490 or mara:D0851_03065 or nis:NIS_0425 or arg:QT11_C0001G0538

11. Menf, EC 5.4.4.2, 5.4.99.6
   Chorismate ⇌ Isochorismate  (cytosol)
   Genes: macr:BHM04_01215

12. Sephchc Synthase, EC 2.2.1.9
   Isochorismate + 2-Oxoglutarate + H+ → 2-Succinyl-5-enolpyruvyl-6-hydroxy-3-cyclohexene-1-carboxylate + CO2  (cytosol)
   Genes: macr:BHM04_01220

13. 5-Enolpyruvoyl-6-Hydroxy-2-Succinylcyclohex-3-Ene-1-Carboxylate Pyruvate-Lyase [(1R,6R)-6-Hydroxy-2-Succinylcyclohexa-2,4-Diene-1-Carboxylate-Forming], EC 4.2.99.20
   2-Succinyl-5-enolpyruvyl-6-hydroxy-3-cyclohexene-1-carboxylate → Pyruvate + SHCHC  (cytosol)
   Genes: macr:BHM04_01225

14. (1R,6R)-6-hydroxy-2-succinylcyclohexa-2,4-diene-1-carboxylate hydrolyase (2-succinylbenzoate-forming), EC 4.2.1.113
   SHCHC → H2O + Succinylbenzoate  (cytosol)
   Genes: macr:BHM04_01240

15. O-Succinylbenzoate:CoA ligase (AMP-forming), EC 6.2.1.26
   Succinylbenzoate + ATP + CoA → Succinylbenzoyl-CoA + PPi + AMP + H+  (cytosol)
   Genes: macr:BHM04_01235

16. Naphthoate Synthase, EC 4.1.3.36
   H+ + Succinylbenzoyl-CoA ⇌ H2O + 1,4-Dihydroxy-2-naphthoyl-CoA  (cytosol)
   Genes: macr:BHM04_01230

17. 1,4-dihydroxy-2-naphthoyl-CoA hydrolase, EC 3.1.2.28
   1,4-Dihydroxy-2-naphthoyl-CoA + H2O → 1-4-Dihydroxy-2-naphthoate + CoA + H+  (cytosol)
   Genes: mcak:MCCS_07880

18. rxn04673, EC 2.5.1.-
   Phytyl diphosphate + 1-4-Dihydroxy-2-naphthoate → Demethylphylloquinone + CO2 + PPi + 2 H+  (cytosol)
   Genes: macr:BHM04_01210

19. rxn04674, EC 2.1.1.163
   Demethylphylloquinone + S-Adenosyl-L-methionine → Vitamin K1 + S-Adenosyl-homocysteine + H+  (cytosol)
   Genes: cazo:G3A45_05000 or psub:Pelsub_P1928 or macr:BHM04_03490 or mara:D0851_03065 or nis:NIS_0425 or arg:QT11_C0001G0538

20. Tyrosine Transaminase, EC 2.6.1.1, 2.6.1.5, 2.6.1.57
   L-Tyrosine + 2-Oxoglutarate ⇌ p-hydroxyphenylpyruvate + L-Glutamate  (cytosol)
   Genes: mdv:C5Q96_00430 or macr:BHM04_07190 or macr:BHM04_03595

21. R08588, EC 1.21.-.-
   Dehypoxanthine futalosine → Cyclic de-hypoxanthine futalosine + 2 H+  (cytosol)
   Genes: tts:Ththe16_1102

Genes: cpas:Clopa_4724, bcz:BCE33L3128, thk:CCZ27_17820, macr:BHM04_01220, macr:BHM04_01235, cazo:G3A45_05000, psub:Pelsub_P1928, macr:BHM04_03490, mara:D0851_03065, nis:NIS_0425, arg:QT11_C0001G0538, macr:BHM04_01240, mcak:MCCS_07880, macr:BHM04_01225, macr:BHM04_01215, mdv:C5Q96_00430, macr:BHM04_07190, macr:BHM04_03595, rak:A1C_04890, macr:BHM04_01230, tts:Ththe16_1102, macr:BHM04_01210